Organism: Anaerosphaera aminiphila DSM 21120. Proteins placed by automatic annotation (unreviewed entries).

Sub-pathway: sn-glycerol 3-phosphate from glycerol
Step 1 of 1: glycerol kinase (EC 2.7.1.30). Genes: glpK (SAMN02745245_01566, A0A1M5TU00)
  glycerol + ATP = sn-glycerol 3-phosphate + ADP + H(+) [RHEA:21644]

Pathway: glycerol degradation via glycerol kinase pathway (polyol metabolism) in Anaerosphaera aminiphila DSM 21120.
